Fatty acid beta-oxidation in Stenotrophomonas terrae

Class: Lipid metabolism. Proteins placed by automatic annotation (unreviewed entries).

Member: long-chain-acyl-CoA dehydrogenase (EC 1.3.8.8); medium-chain acyl-CoA dehydrogenase (EC 1.3.8.7). Genes: fadE (ABB27_14060, A0A0R0C932)
  a long-chain 2,3-saturated fatty acyl-CoA + oxidized [electron-transfer flavoprotein] + H(+) = a long-chain (2E)-enoyl-CoA + reduced [electron-transfer flavoprotein] [RHEA:17721]
  a medium-chain 2,3-saturated fatty acyl-CoA + oxidized [electron-transfer flavoprotein] + H(+) = a medium-chain (2E)-enoyl-CoA + reduced [electron-transfer flavoprotein] [RHEA:14477]
Member: 3-hydroxyacyl-CoA dehydrogenase (EC 1.1.1.35). Genes: ABB27_08160 (A0A0R0CEG2), ABB27_02125 (A0A0R0D2K1)
  a (3S)-3-hydroxyacyl-CoA + NAD(+) = a 3-oxoacyl-CoA + NADH + H(+) [RHEA:22432]
